# Flagellar assembly - Bibersteinia trehalosi USDA-ARS-USMARC-189
KEGG pathway btrh02040
Organism: Bibersteinia trehalosi USDA-ARS-USMARC-189 (Prokaryotes > Bacteria > other Gammaproteobacteria > Bibersteinia)
Projected from a reference pathway through KEGG orthologs, so not all of it need apply to this organism.
Class: Cellular Processes > Cell motility

[Genes]
* F543_3630: Amino acid ABC transporter, periplasmic amino acid-binding protein [K02424]
* F543_20090: RNA polymerase sigma factor [K03086]
